L-phenylalanine biosynthesis in Cyclobacterium qasimii

Class: Amino-acid biosynthesis. Proteins placed by automatic annotation (unreviewed entries).

Sub-pathway: phenylpyruvate from prephenate
Step 1 of 1: prephenate dehydratase (EC 4.2.1.51). Genes: pheA (CQA01_32240, A0A512CF43)
  prephenate + H(+) = 3-phenylpyruvate + CO2 + H2O [RHEA:21648]
